# Fanconi anemia pathway - Sorex araneus (European shrew)
KEGG pathway sara03460
Organism: Sorex araneus (European shrew) (Eukaryotes > Animals > Mammals > Eulipotyphla)
Derived from the reference map by orthology, which does not show that the pathway is active here.
Class: Genetic Information Processing > Replication and repair

The Fanconi anemia pathway is required for the efficient repair of damaged DNA, especially interstrand cross-links (ICLs). DNA ICL is directly recognized by FANCM and associated proteins, that recruit the FA core complex. The FA core complex monoubiquitinates FANCD2 and FANCI. The monoubiquitinated FANCD2/FANCI becomes an active form and interacts with a series of DNA repair proteins and facilitates downstream repair pathways. Fanconi anemia is caused by mutations in one of at least 13 FA genes and is characterized by congenital growth abnormalities, bone marrow failure and cancer predisposition.

Interactions and regulation (reference wiring, genes placed by orthology):
* The complex of ATRIP + ATR phosphorylates 105943137 [FANCM], FANCA, FANCG and FANCI.
* 105943137 [FANCM] binds FAAP24 and CENPS/CENPX.
* FAAP24 binds TELO2.
* TELO2 activates ATR.
* ATR phosphorylates BRCA1.
* The complex of USP1 + WDR48 inhibits FANCL.
* The complex of 105943137 [FANCM] + FANCG + FANCL + FAAP100 + FANCA + FANCB + UBE2T + CENPS/CENPX + FANCC + FAAP24 + HES1 + FANCE + FANCF ubiquitinates FANCI and FANCD2.
* FANCD2 activates BRCA2 and FAN1.
* BRCA2 activates RAD51.
* FAN1 activates the complex of MLH1 + PMS2.
* The complex of BLM + RMI1 + RMI2 + TOP3B/TOP3A binds 105943137 [FANCM] and RPA1/RPA2.
* BRIP1 binds the complex of PALB2 + BRCA2.
* BRIP1 activates the complex of MLH1 + PMS2.
* The complex of PALB2 + BRCA2 activates RAD51C.

Genes:
* REV3L (101559391): DNA polymerase zeta [K02350; EC 2.7.7.7]
* TOP3B (101545049): DNA topoisomerase III [K03165; EC 5.6.2.1]
* TOP3A (101549477): DNA topoisomerase III [K03165; EC 5.6.2.1]
* POLH (101547666): DNA polymerase eta [K03509; EC 2.7.7.7]
* POLI (101558808): DNA polymerase iota [K03510; EC 2.7.7.7]
* POLK (101539964): DNA polymerase kappa [K03511; EC 2.7.7.7]
* REV1 (101543504): DNA repair protein REV1 [K03515; EC 2.7.7.-]
* RAD51 (101552281): DNA repair protein RAD51 homolog 1 isoform X1 [K04482]
* HES1 (101555081): transcription factor HES-1 [K06054]
* ATR (101540452): serine/threonine-protein kinase ATR [K06640; EC 2.7.11.1]
* RPA1 (101539054): replication protein A 70 kDa DNA-binding subunit [K07466]
* MLH1 (101546042): DNA mismatch repair protein Mlh1 isoform X1 [K08734]
* BRCA2 (101541067): LOW QUALITY PROTEIN: breast cancer type 2 susceptibility protein [K08775]
* MUS81 (101544732): crossover junction endonuclease MUS81 [K08991; EC 3.1.22.-]
* SLX4 (101552531): structure-specific endonuclease subunit SLX4 [K10484]
* BRCA1 (101538721): breast cancer type 1 susceptibility protein isoform X1 [K10605; EC 2.3.2.27]
* FANCL (101538990): E3 ubiquitin-protein ligase FANCL [K10606; EC 2.3.2.27]
* RPA2 (101541149): replication factor A2 [K10739]
* ERCC4 (101540364): DNA excision repair protein ERCC-4 [K10848; EC 3.1.-.-]
* ERCC1 (101540635): DNA excision repair protein ERCC-1 [K10849]
* PMS2 (101538661): DNA mismatch repair protein PMS2 [K10858]
* RAD51C (101558329): RAD51-like protein 2 [K10870]
* EME1 (101537992): crossover junction endonuclease EME1 [K10882; EC 3.1.22.-]
* EME2 (101543464): crossover junction endonuclease EME2 [K10883]
* FANCA (101558199): fanconi anemia group A protein [K10888]
* FANCB (101551231): fanconi anemia group B protein [K10889]
* FANCC (101553050): fanconi anemia group C protein [K10890]
* FANCD2 (101538656): fanconi anemia group D2 protein [K10891]
* FANCE (101552754): fanconi anemia group E protein [K10892]
* FANCF (101557968): fanconi anemia group F protein [K10893]
* FANCG (101540776): fanconi anemia group G protein [K10894]
* FANCI (101547716): fanconi anemia group I protein [K10895]
* 105943137: fanconi anemia group M protein [K10896]
* PALB2 (101552879): partner and localizer of BRCA2 [K10897]
* FAAP24 (101558017): fanconi anemia-associated protein [K10898]
* BLM (101543243): bloom syndrome protein [K10901; EC 5.6.2.4]
* ATRIP (101540497): ATR interacting protein [K10905]
* RMI1 (101553642): RecQ-mediated genome instability protein 1 [K10990]
* FAAP100 (101549514): fanconi anemia core complex 100 kDa subunit [K10993]
* TELO2 (101544768): telomere length regulation protein [K11137]
* CENPS (101549362): centromere protein S [K11511]
* USP1 (101557055): LOW QUALITY PROTEIN: ubiquitin carboxyl-terminal hydrolase 1 [K11832; EC 3.4.19.12]
* UBE2T (101546806): ubiquitin-conjugating enzyme E2 T [K13960; EC 2.3.2.23]
* SLX1A (101538747): structure-specific endonuclease subunit SLX1 [K15078; EC 3.6.1.-]
* CENPX (101553476): centromere protein X [K15360]
* WDR48 (101541802): WD repeat-containing protein 48 [K15361]
* BRIP1 (101551829): fanconi anemia group J protein [K15362; EC 5.6.2.3]
* FAN1 (101553024): fanconi-associated nuclease 1 [K15363; EC 3.1.21.-, 3.1.4.1]
* RMI2 (101542208): RecQ-mediated genome instability protein 2 [K15365]
* POLN (101552576): DNA polymerase nu [K16618; EC 2.7.7.7]
